IMP biosynthesis via de novo pathway in Vasconcelosia minhoensis LEGE 07310

Class: Purine metabolism. Proteins placed by automatic annotation (unreviewed entries).

Sub-pathway: IMP from 5-formamido-1-(5-phospho-D-ribosyl)imidazole-4-carboxamide
Step 1 of 1: IMP cyclohydrolase (EC 3.5.4.10); phosphoribosylaminoimidazolecarboxamide formyltransferase (EC 2.1.2.3). Genes: purH (IQ241_12155, A0A8J7DBP9)
  IMP + H2O = 5-formamido-1-(5-phospho-D-ribosyl)imidazole-4-carboxamide [RHEA:18445]
  (6R)-10-formyltetrahydrofolate + 5-amino-1-(5-phospho-beta-D-ribosyl)imidazole-4-carboxamide = 5-formamido-1-(5-phospho-D-ribosyl)imidazole-4-carboxamide + (6S)-5,6,7,8-tetrahydrofolate [RHEA:22192]

Sub-pathway: N(1)-(5-phospho-D-ribosyl)glycinamide from 5-phospho-alpha-D-ribose 1-diphosphate
Step 1 of 2: amidophosphoribosyltransferase (EC 2.4.2.14). Genes: purF (IQ241_21965, A0A8J7A9Q8)
  5-phospho-beta-D-ribosylamine + L-glutamate + diphosphate = 5-phospho-alpha-D-ribose 1-diphosphate + L-glutamine + H2O [RHEA:14905]
Step 2 of 2: phosphoribosylamine--glycine ligase (EC 6.3.4.13). Genes: purD (IQ241_05910, A0A8J7AUC4)
  5-phospho-beta-D-ribosylamine + glycine + ATP = N(1)-(5-phospho-beta-D-ribosyl)glycinamide + ADP + phosphate + H(+) [RHEA:17453]

Sub-pathway: N(2)-formyl-N(1)-(5-phospho-D-ribosyl)glycinamide from N(1)-(5-phospho-D-ribosyl)glycinamide (10-formyl THF route)
Step 1 of 1: phosphoribosylglycinamide formyltransferase 1 (EC 2.1.2.2). Genes: purN (IQ241_10495, A0A8J7DN66)
  N(1)-(5-phospho-beta-D-ribosyl)glycinamide + (6R)-10-formyltetrahydrofolate = N(2)-formyl-N(1)-(5-phospho-beta-D-ribosyl)glycinamide + (6S)-5,6,7,8-tetrahydrofolate + H(+) [RHEA:15053]

Sub-pathway: 5-amino-1-(5-phospho-D-ribosyl)imidazole from N(2)-formyl-N(1)-(5-phospho-D-ribosyl)glycinamide
Step 1 of 2: phosphoribosylformylglycinamidine synthase (EC 6.3.5.3). Genes: purS (IQ241_07260, A0A8J7AAD6), purL (IQ241_21970, A0A8J7AY91)
  N(2)-formyl-N(1)-(5-phospho-beta-D-ribosyl)glycinamide + L-glutamine + ATP + H2O = 2-formamido-N(1)-(5-O-phospho-beta-D-ribosyl)acetamidine + L-glutamate + ADP + phosphate + H(+) [RHEA:17129]
Step 1 of 2: phosphoribosylformylglycinamidine synthase (EC 6.3.5.3); glutaminase (EC 3.5.1.2). Genes: purQ (IQ241_07255, A0A8J7A6U2)
  N(2)-formyl-N(1)-(5-phospho-beta-D-ribosyl)glycinamide + L-glutamine + ATP + H2O = 2-formamido-N(1)-(5-O-phospho-beta-D-ribosyl)acetamidine + L-glutamate + ADP + phosphate + H(+) [RHEA:17129]
  L-glutamine + H2O = L-glutamate + NH4(+) [RHEA:15889]
Step 2 of 2: phosphoribosylformylglycinamidine cyclo-ligase (EC 6.3.3.1). Genes: purM (IQ241_21020, A0A8J7AY23)
  2-formamido-N(1)-(5-O-phospho-beta-D-ribosyl)acetamidine + ATP = 5-amino-1-(5-phospho-beta-D-ribosyl)imidazole + ADP + phosphate + H(+) [RHEA:23032]

Sub-pathway: 5-amino-1-(5-phospho-D-ribosyl)imidazole-4-carboxylate from 5-amino-1-(5-phospho-D-ribosyl)imidazole (N5-CAIR route)
Step 1 of 2: 5-(carboxyamino)imidazole ribonucleotide synthase (EC 6.3.4.18). Genes: purK (IQ241_10180, A0A8J7DN47)
  5-amino-1-(5-phospho-beta-D-ribosyl)imidazole + hydrogencarbonate + ATP = 5-carboxyamino-1-(5-phospho-D-ribosyl)imidazole + ADP + phosphate + 2 H(+) [RHEA:19317]
Step 2 of 2: 5-(carboxyamino)imidazole ribonucleotide mutase (EC 5.4.99.18). Genes: purE (IQ241_13495, A0A8J7APP8)
  5-carboxyamino-1-(5-phospho-D-ribosyl)imidazole + H(+) = 5-amino-1-(5-phospho-D-ribosyl)imidazole-4-carboxylate [RHEA:13193]

Sub-pathway: 5-amino-1-(5-phospho-D-ribosyl)imidazole-4-carboxamide from 5-amino-1-(5-phospho-D-ribosyl)imidazole-4-carboxylate
Step 1 of 2: phosphoribosylaminoimidazolesuccinocarboxamide synthase (EC 6.3.2.6). Genes: purC (IQ241_03165, A0A8J7AB36)
  5-amino-1-(5-phospho-D-ribosyl)imidazole-4-carboxylate + L-aspartate + ATP = (2S)-2-[5-amino-1-(5-phospho-beta-D-ribosyl)imidazole-4-carboxamido]succinate + ADP + phosphate + 2 H(+) [RHEA:22628]
Step 2 of 2: adenylosuccinate lyase (EC 4.3.2.2). Genes: IQ241_09740 (A0A8J7A7P1)
  (2S)-2-[5-amino-1-(5-phospho-beta-D-ribosyl)imidazole-4-carboxamido]succinate = 5-amino-1-(5-phospho-beta-D-ribosyl)imidazole-4-carboxamide + fumarate [RHEA:23920]
  N(6)-(1,2-dicarboxyethyl)-AMP = fumarate + AMP [RHEA:16853]

Sub-pathway: formate from 10-formyl-5,6,7,8-tetrahydrofolate
Step 1 of 1: formyltetrahydrofolate deformylase (EC 3.5.1.10). Genes: purU (IQ241_00400, A0A8J7AJH7)
  (6R)-10-formyltetrahydrofolate + H2O = (6S)-5,6,7,8-tetrahydrofolate + formate + H(+) [RHEA:19833]
